# Predicted complex EPB41L1-SCML1-VANGL2
Organism: Homo sapiens
Complex Portal accession: CPX-25361

Components:
- EPB41L1 (Band 4.1-like protein 1, UniProt Q9H4G0)
- VANGL2 (Vang-like protein 2, UniProt Q9ULK5)
- SCML1 (Sex comb on midleg-like protein 1, UniProt Q9UN30)

hu.MAP: huMAP3_09181.1
Evidence: machine learning method evidence used in automatic assertion (ECO:0008004)